EMBL GEMs Zunongwangia atlantica 22II14 10F7: Alternate Carbon Metabolism
Organism: Zunongwangia atlantica 22II14 10F7
83 reactions and 73 genes.
The model file names no subsystems; reactions are grouped by the subsystem or pathway that their identifiers have in BiGG, VMH, KEGG or MetaCyc, so a group may be only a fragment of its pathway.

reaction | equation | compartment | EC | gene rule | PMID
5DGLCNR: 5-dehydro-D-gluconate reductase | 5-Dehydro-D-gluconate + H+ + NADPH <-> D-Gluconate + NADP+ | cytosol | 1.1.1.69 | WP_084840040.1 or WP_084842971.1 | -
GNK: Gluconokinase | ATP + D-Gluconate -> 6-Phospho-D-gluconate + ADP + H+ | cytosol | 2.7.1.12 | WP_084840769.1 | -
A5PISO: Arabinose-5-phosphate isomerase | D-Ribulose 5-phosphate <-> D-Arabinose 5-phosphate | cytosol | 5.3.1.13 | WP_084839941.1 | -
ACM6PH: N-acetylmuramate 6-phosphate hydrolase | N-acetylmuramate 6-phosphate + H2O -> N-Acetyl-D-glucosamine 6-phosphate + D-Lactate | cytosol | 4.2.1.126 | WP_084842010.1 | -
ALCD1: Alcohol dehydrogenase (methanol) | Methanol + NAD+ <-> Formaldehyde + H+ + NADH | cytosol | 1.1.1.244 | WP_084842624.1 | -
ALCD4: Alcohol dehydrogenase (butanol) | NAD+ + Butanol <-> Butanal + H+ + NADH | cytosol | 1.1.1, 1.1.1.- | - | -
ALDD2x: Aldehyde dehydrogenase (acetaldehyde, NAD) | Acetaldehyde + H2O + NAD+ -> Acetate + 2 H+ + NADH | cytosol | 1.2.1.5 | WP_084839699.1 or WP_084842205.1 or WP_084842723.1 or WP_084843208.1 | -
ALDD2y: Aldehyde dehydrogenase (acetaldehyde, NADP) | Acetaldehyde + H2O + NADP+ -> Acetate + 2 H+ + NADPH | cytosol | 1.2.1.5 | WP_084839699.1 | -
ALDD3y: Aldehyde dehydrogenase (propanal, NADP) | H2O + NADP+ + Propanal -> 2 H+ + NADPH + Propionate (n-C3:0) | cytosol | - | WP_084839699.1 | -
ACCOAL: Acetate-CoA ligase (ADP-forming) | ATP + CoA + Propionate (n-C3:0) -> ADP + Phosphate + Propanoyl-CoA | cytosol | 6.2.1.13 | WP_084843043.1 | -
POR3b: Pyruvate synthase | 2-Oxobutanoate + CoA + Ferredoxin (oxidized form 4:2) <-> CO2 + H+ + Propanoyl-CoA + Ferredoxin (reduced form 4:2) | cytosol | - | - | -
VOR1b: 4-methyl-2-oxopentaoate dehydrogenase (ferredoxin) | 4-Methyl-2-oxopentanoate + CoA + Ferredoxin (oxidized form 4:2) <-> CO2 + H+ + Isovaleryl-CoA + Ferredoxin (reduced form 4:2) | cytosol | - | - | -
OCOAT2r: 3-oxoacid CoA-transferase (Succinyl-CoA: 3-methylbutanoate) | Succinyl-CoA + 3-Methylbutanoic acid <-> Succinate + Isovaleryl-CoA | cytosol | - | - | -
PTA2: Phosphate acetyltransferase | Phosphate + Propanoyl-CoA -> CoA + Propanoyl phosphate | cytosol | 2.3.1.8 | WP_084842096.1 | -
PPAKr: Propionate kinase | ADP + Propanoyl phosphate <-> ATP + Propionate (n-C3:0) | cytosol | 2.7.2.15 | WP_084842095.1 | -
ALTRH: Altronate hydrolase | D-Altronate -> 2-Dehydro-3-deoxy-D-gluconate + H2O | cytosol | 4.2.1.7 | WP_084841848.1 | -
DDGLK: 2-dehydro-3-deoxygluconokinase | 2-Dehydro-3-deoxy-D-gluconate + ATP -> 2-Dehydro-3-deoxy-D-gluconate 6-phosphate + ADP + H+ | cytosol | 2.7.1.45 | WP_084843525.1 | -
ARABDI: L-fucose isomerase | D Arabinose <-> D-Ribulose | cytosol | 5.3.1.3 | WP_084840550.1 | -
ARAI: L-arabinose isomerase | L-Arabinose <-> L-Ribulose | cytosol | 5.3.1.4 | WP_084842129.1 | -
RBK_L1: L-ribulokinase (L-ribulose) | ATP + L-Ribulose -> ADP + H+ + L-Ribulose 5-phosphate | cytosol | 2.7.1.16 | - | -
RBP4E: L-ribulose-phosphate 4-epimerase | L-Ribulose 5-phosphate <-> D-Xylulose 5-phosphate | cytosol | 5.1.3.4 | WP_084842128.1 | -
CDGUNPD: 3,5-cyclic-nucleotide phosphodiesterase | H2O + Cyclic diguanosine monophosphate -> H+ + 5-Phosphoguanylyl(3->5)guanosine | cytosol | - | WP_084842365.1 or WP_084842653.1 or WP_084842808.1 | -
DTARTD: D(-)-tartrate dehydratase | D-tartrate -> H2O + Oxaloacetate | cytosol | 4.2.1.81 | WP_084839976.1 | -
G6PDA: Glucosamine-6-phosphate deaminase | D-Glucosamine 6-phosphate + H2O -> D-Fructose 6-phosphate + Ammonium | cytosol | 3.5.99.6 | WP_084842019.1 | -
F6PP: D-fructose 6-phosphate phosphatase | D-Fructose 6-phosphate + H2O -> D-Fructose + Phosphate | cytosol | - | WP_084840252.1 | -
HEX7: Hexokinase (D-fructose:ATP) | ATP + D-Fructose -> ADP + D-Fructose 6-phosphate + H+ | cytosol | 2.7.1.4 | WP_084841880.1 | -
MAN6PI: Mannose-6-phosphate isomerase | D-Mannose 6-phosphate <-> D-Fructose 6-phosphate | cytosol | 5.3.1.8 | WP_084843158.1 or WP_084843332.1 or WP_084843413.1 | -
XYLI2: Xylose isomerase | D-Glucose <-> D-Fructose | cytosol | 5.3.1.5 | WP_084842994.1 | -
GALS3: A-galactosidase (melibiose) | H2O + Melibiose -> D-Galactose + D-Glucose | cytosol | 3.2.1.22 | WP_084840208.1 or WP_084840386.1 | -
GALKr: Galactokinase | ATP + D-Galactose <-> ADP + Alpha-D-Galactose 1-phosphate + H+ | cytosol | 2.7.1.6 | WP_084840222.1 | -
UGLT: UDPglucose--hexose-1-phosphate uridylyltransferase | Alpha-D-Galactose 1-phosphate + UDPglucose <-> D-Glucose 1-phosphate + UDPgalactose | cytosol | 2.7.7.12 | WP_084840223.1 | -
PGMT: Phosphoglucomutase | D-Glucose 1-phosphate <-> D-Glucose 6-phosphate | cytosol | 5.4.2.5 | WP_084840870.1 or WP_084841449.1 | -
UDPG4E: UDPglucose 4-epimerase | UDPglucose <-> UDPgalactose | cytosol | 5.1.3.2 | WP_084840122.1 or WP_084840746.1 or WP_084842370.1 or WP_084842875.1 | -
GUI1: Glucuronate isomerase (D-glucuronate) | D-Glucuronate <-> D-Fructuronate | cytosol | 5.3.1.12 | WP_084843524.1 | -
MANAO: Mannonate oxidoreductase | D-Mannonate + NAD+ <-> D-Fructuronate + H+ + NADH | cytosol | 1.1.1.57 | - | -
GUI2: Glucuronate isomerase (D-galacturonate) | D-Galacturonate <-> D-Tagaturonate | cytosol | 5.3.1.12 | WP_084843524.1 | -
TAGURr: Tagaturonate reductase | D-Altronate + NAD+ <-> H+ + NADH + D-Tagaturonate | cytosol | 1.1.1.58 | WP_084841849.1 | -
HPYRI: Hydroxypyruvate isomerase | Hydroxypyruvate <-> 2-Hydroxy-3-oxopropanoate | cytosol | 5.3.1.22 | WP_084840334.1 | -
TRSARr: Tartronate semialdehyde reductase | 2-Hydroxy-3-oxopropanoate + H+ + NADH <-> (R)-Glycerate + NAD+ | cytosol | 1.1.1.60 | WP_084840090.1 | -
HPYRRx: Hydroxypyruvate reductase (NADH) | H+ + Hydroxypyruvate + NADH -> (R)-Glycerate + NAD+ | cytosol | 1.1.1.81 | WP_084839708.1 or WP_084842001.1 or WP_084842401.1 | -
HPYRRy: Hydroxypyruvate reductase (NADPH) | H+ + Hydroxypyruvate + NADPH -> (R)-Glycerate + NADP+ | cytosol | 1.1.1.81 | WP_084839708.1 | -
INOSR: Ketoinositol reductase | Myo-Inositol + NADP+ <-> H+ + NADPH + 2-Inosose | cytosol | - | WP_084840850.1 or WP_084842769.1 | -
LACZ: B-galactosidase | H2O + Lactose -> D-Galactose + D-Glucose | cytosol | 3.2.1.23 | WP_084839747.1 or WP_084842291.1 or WP_084843370.1 or WP_084843397.1 | -
LACZpp: B-galactosidase | H2O + Lactose -> D-Galactose + D-Glucose | periplasm | 3.2.1.23 | WP_084839668.1 or WP_084839747.1 | -
MCITD: 2-methylcitrate dehydratase | 2-Methylcitrate -> Cis-2-Methylaconitate + H2O | cytosol | 4.2.1.79 | - | -
MICITDr: 2-methylisocitrate dehydratase | Cis-2-Methylaconitate + H2O <-> Methylisocitrate | cytosol | 4.2.1.99 | WP_084840708.1 | -
MLTG5: Maltodextrin glucosidase (maltoheptaose) | H2O + Maltoheptaose -> D-Glucose + Maltohexaose | cytosol | 3.2.1.20 | WP_084840208.1 or WP_084840386.1 | -
MLTG4: Maltodextrin glucosidase (maltohexaose) | H2O + Maltohexaose -> D-Glucose + Maltopentaose | cytosol | 3.2.1.20 | WP_084840208.1 or WP_084840386.1 | -
MLTG3: Maltodextrin glucosidase (maltopentaose) | H2O + Maltopentaose -> D-Glucose + Maltotetraose | cytosol | 3.2.1.74 | WP_084840208.1 or WP_084840386.1 | -
MLTG2: Maltodextrin glucosidase (maltotetraose) | H2O + Maltotetraose -> D-Glucose + Maltotriose | cytosol | - | WP_084840208.1 or WP_084840386.1 | -
MLTG1: Maltodextrin glucosidase (maltotriose) | H2O + Maltotriose -> D-Glucose + Maltose | cytosol | 3.2.1.20 | WP_084840208.1 or WP_084840386.1 | -
MTI: Maltose trehalose isomerase | Trehalose <-> Maltose | cytosol | 5.4.99.16 | WP_084840207.1 | -
MMM: Methylmalonyl-CoA mutase | Succinyl-CoA -> (S)-Methylmalonyl-CoA | cytosol | - | WP_084841684.1 | -
MMCD: Methylmalonyl-CoA decarboxylase | H+ + (S)-Methylmalonyl-CoA -> CO2 + Propanoyl-CoA | cytosol | 4.1.1.9 | - | -
MME: Methylmalonyl-CoA epimerase | (R)-Methylmalonyl-CoA <-> (S)-Methylmalonyl-CoA | cytosol | 5.1.99.1 | WP_084842041.1 | -
MMM2: Methylmalonyl-CoA mutase | Succinyl-CoA -> (R)-Methylmalonyl-CoA | cytosol | 5.4.99.2 | WP_084841684.1 | -
MNNH: D-mannonate hydrolyase | D-Mannonate -> 2-Dehydro-3-deoxy-D-gluconate + H2O | cytosol | 4.2.1.8 | WP_084841013.1 | -
PACCOAL: Phenylacetate-CoA ligase | ATP + CoA + Phenylacetic acid -> AMP + Phenylacetyl-CoA + Diphosphate | cytosol | 6.2.1.30 | WP_084840636.1 | -
PFK_2: Phosphofructokinase | ATP + D-Tagatose 6-phosphate -> ADP + H+ + D-Tagatose 1,6-biphosphate | cytosol | 2.7.1.56 | WP_013072810.1 or WP_084840206.1 or WP_084840644.1 | -
TGBPA: Tagatose-bisphosphate aldolase | D-Tagatose 1,6-biphosphate <-> Dihydroxyacetone phosphate + Glyceraldehyde 3-phosphate | cytosol | 4.1.2.40 | - | -
ALKP: Alkaline phosphatase | Dihydroxyacetone phosphate + H2O -> Dihydroxyacetone + Phosphate | cytosol | 3.1.3.2 | WP_084841511.1 or WP_084842166.1 | -
G3PD2: Glycerol-3-phosphate dehydrogenase (NADP) | Glycerol 3-phosphate + NADP+ <-> Dihydroxyacetone phosphate + H+ + NADPH | cytosol | 1.1.1.94 | WP_084843127.1 | -
RMPA: Rhamnulose-1-phosphate aldolase | L-Rhamnulose 1-phosphate <-> Dihydroxyacetone phosphate + L-Lactaldehyde | cytosol | 4.1.2.19 | WP_084842992.1 | -
LCADi: Lactaldehyde dehydrogenase | H2O + L-Lactaldehyde + NAD+ -> 2 H+ + L-Lactate + NADH | cytosol | 1.2.1.22 | WP_084839699.1 | -
LCARS: Lacaldehyde reductase (S-propane-1,2-diol forming) | H+ + L-Lactaldehyde + NADH <-> (S)-Propane-1,2-diol + NAD+ | cytosol | 1.1.1.77 | - | -
PGLYCP: Phosphoglycolate phosphatase | 2-Phosphoglycolate + H2O -> Glycolate + Phosphate | cytosol | 3.1.3.18 | WP_084841449.1 | -
PMANM: Phosphomannomutase | D-Mannose 1-phosphate <-> D-Mannose 6-phosphate | cytosol | 5.4.2.8 | WP_084840142.1 or WP_084841618.1 | -
MN6PP: Mannose 6-phosphate phosphatase | H2O + D-Mannose 6-phosphate -> D-Mannose + Phosphate | cytosol | - | WP_084840252.1 | -
HEX4: Hexokinase (D-mannose:ATP) | ATP + D-Mannose -> ADP + H+ + D-Mannose 6-phosphate | cytosol | 2.7.1.7 | - | -
RMI: L-rhamnose isomerase | L-Rhamnose <-> L-Rhamnulose | cytosol | 5.3.1.14 | WP_084843553.1 | -
RMK: Rhamnulokinase | ATP + L-Rhamnulose -> ADP + H+ + L-Rhamnulose 1-phosphate | cytosol | 2.7.1.5 | WP_084842992.1 | -
TRE6PH: Trehalose-6-phosphate hydrolase | H2O + Alpha,alpha'-Trehalose 6-phosphate -> D-Glucose 6-phosphate + D-Glucose | cytosol | 3.2.1.93 | WP_084840207.1 | -
TRE6PP: Trehalose-phosphatase | H2O + Alpha,alpha'-Trehalose 6-phosphate -> Phosphate + Trehalose | cytosol | 3.1.3.12 | WP_084840497.1 | -
TREH: Alpha,alpha-trehalase | H2O + Trehalose -> 2 D-Glucose | cytosol | 3.2.1.28 | WP_084841738.1 | -
TREHpp: Alpha,alpha-trehalase (periplasm) | H2O + Trehalose -> 2 D-Glucose | periplasm | 3.2.1.28 | WP_084841738.1 | -
XYLI1: Xylose isomerase | D-Xylose <-> D-Xylulose | cytosol | 5.3.1.5 | WP_084842994.1 | -
XYLK: Xylulokinase | ATP + D-Xylulose -> ADP + H+ + D-Xylulose 5-phosphate | cytosol | 2.7.1.17 | WP_084842947.1 | -
XYLK2: L-xylulokinase | ATP + L-Xylulose -> ADP + H+ + L-Xylulose 5-phosphate | cytosol | 2.7.1.53 | - | -
X5PL3E: L-xylulose 5-phosphate 3-epimerase | L-Xylulose 5-phosphate -> L-Ribulose 5-phosphate | cytosol | 5.1.3.22 | WP_084842128.1 | -
G3PT: Glycerol-3-phosphatase | Glycerol 3-phosphate + H2O -> Glycerol + Phosphate | cytosol | 3.1.3.21 | WP_084840252.1 | -
GLYK: Glycerol kinase | ATP + Glycerol -> ADP + Glycerol 3-phosphate + H+ | cytosol | 2.7.1.30 | WP_084840382.1 | -
R5PP: Ribose 5-phosphate phosphatase | H2O + Alpha-D-Ribose 5-phosphate -> Phosphate + D-Ribose | cytosol | - | WP_084840252.1 | -
RBK: Ribokinase | ATP + D-Ribose -> ADP + H+ + Alpha-D-Ribose 5-phosphate | cytosol | 2.7.1.15 | - | -

Genes: WP_084840040.1, WP_084842971.1, WP_084839941.1, WP_084843043.1, WP_084842010.1, WP_084842624.1, WP_084839699.1, WP_084842205.1, WP_084842723.1, WP_084843208.1, WP_084841511.1, WP_084842166.1, WP_084841848.1, WP_084840550.1, WP_084842129.1, WP_084842365.1, WP_084842653.1, WP_084842808.1, WP_084843525.1, WP_084839976.1, WP_084840252.1, WP_084843127.1, WP_084842019.1, WP_084840222.1, WP_084840208.1, WP_084840386.1, WP_084840382.1, WP_084840769.1, WP_084843524.1, WP_084841880.1, WP_084840334.1, WP_084839708.1, WP_084842001.1, WP_084842401.1, WP_084840850.1, WP_084842769.1, WP_084839747.1, WP_084842291.1, WP_084843370.1, WP_084843397.1, WP_084839668.1, WP_084843158.1, WP_084843332.1, WP_084843413.1, WP_084840708.1, WP_084842041.1, WP_084841684.1, WP_084841013.1, WP_084840207.1, WP_084840636.1, WP_013072810.1, WP_084840206.1, WP_084840644.1, WP_084841449.1, WP_084840870.1, WP_084840142.1, WP_084841618.1, WP_084842095.1, WP_084842096.1, WP_084842128.1, WP_084843553.1, WP_084842992.1, WP_084841849.1, WP_084840497.1, WP_084841738.1, WP_084840090.1, WP_084840122.1, WP_084840746.1, WP_084842370.1, WP_084842875.1, WP_084840223.1, WP_084842994.1, WP_084842947.1